Organism: Abyssalbus ytuae MT3330, genome GCF_022807975.1 (Bacteroidota); 6 of 7 orthologous groups of one pathway present.

- NqrA, Na+-transporting NADH:ubiquinone oxidoreductase, subunit NqrA (COG1726; EC 7.2.1.1): MQE35_RS03515 (WP_255844528.1, 450 aa)
  a ubiquinone + n Na(+)(in) + NADH + H(+) = a ubiquinol + n Na(+)(out) + NAD(+)
- NqrB, Na+-transporting NADH:ubiquinone oxidoreductase, subunit NqrB (COG1805; EC 7.2.1.1): MQE35_RS03510 (WP_255844526.1, 400 aa)
  a ubiquinone + n Na(+)(in) + NADH + H(+) = a ubiquinol + n Na(+)(out) + NAD(+)
- NqrC, Na+-transporting NADH:ubiquinone oxidoreductase, subunit NqrC (COG2869; EC 7.2.1.1): MQE35_RS03505 (WP_255844525.1, 249 aa), MQE35_RS10395 (WP_255841304.1, 251 aa)
  a ubiquinone + n Na(+)(in) + NADH + H(+) = a ubiquinol + n Na(+)(out) + NAD(+)
- NqrD, Na+-transporting NADH:ubiquinone oxidoreductase, subunit NqrD (COG1347; EC 7.2.1.1): MQE35_RS03500 (WP_255844524.1, 215 aa)
  a ubiquinone + n Na(+)(in) + NADH + H(+) = a ubiquinol + n Na(+)(out) + NAD(+)
- NqrE, Na+-transporting NADH:ubiquinone oxidoreductase, subunit NqrE (COG2209; EC 7.2.1.1): MQE35_RS03495 (WP_255844523.1, 241 aa)
  a ubiquinone + n Na(+)(in) + NADH + H(+) = a ubiquinol + n Na(+)(out) + NAD(+)
- NqrF, Na+-transporting NADH:ubiquinone oxidoreductase, subunit NqrF (COG2871; EC 7.2.1.1): MQE35_RS03490 (WP_255844522.1, 436 aa)
  a ubiquinone + n Na(+)(in) + NADH + H(+) = a ubiquinol + n Na(+)(out) + NAD(+)
Not found in this genome: NqrM (COG2991)

Pathway or system: Na+-translocating NADH dehydrogenase.
